Organism: Mycobacterium hiberniae. Proteins placed by automatic annotation (unreviewed entries).

Sub-pathway: CDP-diacylglycerol from sn-glycerol 3-phosphate
Step 3 of 3: phosphatidate cytidylyltransferase (EC 2.7.7.41). Genes: cdsA (MHIB_20390, A0A7I7X4I0)
  a 1,2-diacyl-sn-glycero-3-phosphate + CTP + H(+) = a CDP-1,2-diacyl-sn-glycerol + diphosphate [RHEA:16229]

Pathway: CDP-diacylglycerol biosynthesis (phospholipid metabolism) in Mycobacterium hiberniae.
